Pathway: Chloroalkane and chloroalkene degradation - Peptoniphilus harei
KEGG pathway phar00625
Organism: Peptoniphilus harei (Prokaryotes > Bacteria > other Bacillota > Peptoniphilus)
Genes are placed on KEGG's reference pathway by orthology. The organism may not use every step.
Class: Metabolism > Xenobiotics biodegradation and metabolism

Reactions
- Chloroacetaldehyde => Chloroacetic acid. Chloroacetaldehyde + NAD+ + H2O <=> Chloroacetic acid + NADH + H+ (R05286, EC 1.2.1.3). Catalysed by aldehyde dehydrogenase (NAD+): aldA (NCTC13077_00186).
- trans-3-Chloroallyl aldehyde => trans-3-Chloroacrylic acid. trans-3-Chloroallyl aldehyde + H2O <=> trans-3-Chloroacrylic acid + 2 H+ (R05237, EC 1.2.1.3). Catalysed by aldehyde dehydrogenase (NAD+): aldA.
- cis-3-Chloroallyl aldehyde => cis-3-Chloroacrylic acid. cis-3-Chloroallyl aldehyde + H2O <=> cis-3-Chloroacrylic acid + 2 H+ (R05238, EC 1.2.1.3). Catalysed by aldehyde dehydrogenase (NAD+): aldA.
